Organism: Proteiniphilum saccharofermentans. Proteins placed by automatic annotation (unreviewed entries).

Sub-pathway: L-tryptophan from chorismate
Step 2 of 5: anthranilate phosphoribosyltransferase (EC 2.4.2.18). Genes: trpD (PSM36_0213, A0A1R3SYU3)
  N-(5-phospho-beta-D-ribosyl)anthranilate + diphosphate = 5-phospho-alpha-D-ribose 1-diphosphate + anthranilate [RHEA:11768]
Step 3 of 5: phosphoribosylanthranilate isomerase (EC 5.3.1.24). Genes: trpF (PSM36_0215, A0A1R3SU13)
  N-(5-phospho-beta-D-ribosyl)anthranilate = 1-(2-carboxyphenylamino)-1-deoxy-D-ribulose 5-phosphate [RHEA:21540]
Step 4 of 5: indole-3-glycerol-phosphate synthase (EC 4.1.1.48). Genes: trpC (PSM36_0214, A0A1R3SVQ9)
  1-(2-carboxyphenylamino)-1-deoxy-D-ribulose 5-phosphate + H(+) = (1S,2R)-1-C-(indol-3-yl)glycerol 3-phosphate + CO2 + H2O [RHEA:23476]
Step 5 of 5: tryptophan synthase (EC 4.2.1.20). Genes: trpB (PSM36_0210, A0A1R3SRM1), trpA (PSM36_0216, A0A1R3SZ30), trpB2 (PSM36_2355, A0A1R3T221)
  (1S,2R)-1-C-(indol-3-yl)glycerol 3-phosphate + L-serine = D-glyceraldehyde 3-phosphate + L-tryptophan + H2O [RHEA:10532]

Pathway: L-tryptophan biosynthesis (amino-acid biosynthesis) in Proteiniphilum saccharofermentans.
